# Starch and sucrose metabolism - Streptococcus ruminicola
KEGG pathway srum00500
Organism: Streptococcus ruminicola (Prokaryotes > Bacteria > Bacilli > Streptococcus)
Projected from a reference pathway through KEGG orthologs, so not all of it need apply to this organism.
Class: Metabolism > Carbohydrate metabolism

Glycogen degradation, glycogen => glucose-6P (module M00855, partly present):
1) Starch => D-Glucose 1-phosphate. Starch + Orthophosphate <=> Amylose + D-Glucose 1-phosphate (R02111, EC 2.4.1.1). Catalysed by glycogen phosphorylase: glgP (GPZ88_00360); 4-alpha-glucanotransferase: malQ (GPZ88_00365).
2) D-Glucose 1-phosphate <=> D-Glucose 6-phosphate (R08639, EC 5.4.2.2). Catalysed by phosphoglucomutase: GPZ88_09080.

Further reactions:
D-Glucose 1-phosphate => UDP-glucose. UTP + D-Glucose 1-phosphate <=> Diphosphate + UDP-glucose (R00289, EC 2.7.7.9). Catalysed by UTP--glucose-1-phosphate uridylyltransferase: galU (GPZ88_03625).
D-Glucose => D-Glucose 6-phosphate. ATP + D-Glucose <=> ADP + D-Glucose 6-phosphate (R00299, EC 2.7.1.2). Catalysed by glucokinase: GPZ88_07025.
D-Glucose 6-phosphate <=> D-Fructose 6-phosphate (R00771, EC 5.3.1.9). Catalysed by glucose-6-phosphate isomerase: GPZ88_03655.
alpha,alpha'-Trehalose 6-phosphate => D-Glucose + D-Glucose 6-phosphate. H2O + alpha,alpha'-Trehalose 6-phosphate <=> D-Glucose + D-Glucose 6-phosphate (R00837, EC 3.2.1.93). Catalysed by trehalose-6-phosphate hydrolase: treC (GPZ88_04020).
Cellobiose => D-Glucose 1-phosphate + D-Glucose. Cellobiose + Orthophosphate <=> D-Glucose 1-phosphate + D-Glucose (R00952, EC 2.4.1.20). Catalysed by cellobiose phosphorylase: GPZ88_03480.
Cellobiose => 6-Phospho-beta-D-glucosyl-(1,4)-D-glucose. Protein N(pi)-phospho-L-histidine + Cellobiose <=> Protein histidine + 6-Phospho-beta-D-glucosyl-(1,4)-D-glucose (R11172, EC 2.7.1.205). Catalysed by cellobiose PTS system EIIA component: GPZ88_05355, GPZ88_09425; cellobiose PTS system EIIB component: GPZ88_05350, GPZ88_09435; cellobiose PTS system EIIC component: celB (GPZ88_05365), celB (GPZ88_09415).
6-Phospho-beta-D-glucosyl-(1,4)-D-glucose => D-Glucose 6-phosphate + D-Glucose. 6-Phospho-beta-D-glucosyl-(1,4)-D-glucose + H2O <=> D-Glucose + D-Glucose 6-phosphate (R00839, EC 3.2.1.86). Catalysed by 6-phospho-beta-glucosidase: ascB (GPZ88_08410), GPZ88_08490, GPZ88_09380, GPZ88_09460, GPZ88_05360.
Starch <=> Dextrin + Maltose (R02112, EC 3.2.1.1). Catalysed by alpha-amylase: GPZ88_01930, GPZ88_08580.
Maltose => Maltose 6'-phosphate. Protein N(pi)-phospho-L-histidine + Maltose <=> Protein histidine + Maltose 6'-phosphate (R04111, EC 2.7.1.208). Catalysed by maltose PTS system EIICB or EIICBA component: GPZ88_05330.
Maltose 6'-phosphate => Maltose. Maltose 6'-phosphate + H2O <=> Maltose + Orthophosphate (R10486, EC 3.1.3.90). Catalysed by maltose 6'-phosphate phosphatase: GPZ88_05335.
Maltose => D-Glucose + Amylose. Amylose + n D-Glucose <=> n Maltose (R05196, EC 2.4.1.25). Catalysed by 4-alpha-glucanotransferase: malQ.
Maltodextrin => Maltose. Maltodextrin + H2O <=> Maltose (R11262, EC 3.2.1.1). Catalysed by alpha-amylase: GPZ88_01930, GPZ88_08580.
Sucrose => D-Glucose + D-Fructose. Sucrose + H2O <=> D-Fructose + D-Glucose (R00801, EC 3.2.1.26). Catalysed by beta-fructofuranosidase: GPZ88_02810.
D-Fructose => D-Fructose 6-phosphate. ATP + D-Fructose <=> ADP + D-Fructose 6-phosphate (R00760, EC 2.7.1.4). Catalysed by fructokinase: GPZ88_02800.
Sucrose <=> D-Fructose + D-Glucose 1-phosphate. Sucrose + Orthophosphate <=> D-Fructose + D-Glucose 1-phosphate (R00803, EC 2.4.1.7). Catalysed by sucrose phosphorylase: gtfA (GPZ88_05520).
Sucrose => Sucrose 6-phosphate. Sucrose + Protein N(pi)-phospho-L-histidine <=> Sucrose 6-phosphate + Protein histidine (R00811, EC 2.7.1.211). Catalysed by sucrose PTS system EIIBCA or EIIBC component: GPZ88_02805.
Sucrose 6-phosphate => D-Fructose + D-Glucose 6-phosphate. Sucrose 6-phosphate + H2O <=> D-Fructose + D-Glucose 6-phosphate (R03921, EC 3.2.1.26). Catalysed by beta-fructofuranosidase: GPZ88_02810.
Sucrose => D-Fructose + Dextran. Sucrose + Dextran <=> D-Fructose + Dextran (R02120, EC 2.4.1.5). Catalysed by dextransucrase: GPZ88_08735.
